# Carbohydrate metabolism > nucleotide sugar biosynthesis > GDP-L-fucose biosynthesis > salvage biosynthesis

Organism: Sequoiadendron giganteum
Source: MapMan bin assignment (PLAZA 5.0)

Carbohydrate metabolism > nucleotide sugar biosynthesis > GDP-L-fucose biosynthesis > salvage biosynthesis > bifunctional L-fucokinase and GDP-L-fucose pyrophosphorylase (1):
SEGI_19319

Identifier: 3.13.2.2
Parent bin: Carbohydrate metabolism > nucleotide sugar biosynthesis > GDP-L-fucose biosynthesis
Child terms with annotated genes: Carbohydrate metabolism > nucleotide sugar biosynthesis > GDP-L-fucose biosynthesis > salvage biosynthesis > bifunctional L-fucokinase and GDP-L-fucose pyrophosphorylase (1)
